Predicted complex EEA1-SERPINB2
Organism: Homo sapiens
Complex Portal accession: CPX-24412

Components:
1. SERPINB2 (Plasminogen activator inhibitor 2, UniProt P05120)
2. EEA1 (Early endosome antigen 1, UniProt Q15075)

hu.MAP: huMAP3_03866.1
Evidence: machine learning method evidence used in automatic assertion (ECO:0008004)